Alternate Carbon Metabolism in Pseudodesulfovibrio indicus J2
Subsystem of EMBL GEMs Pseudodesulfovibrio indicus J2, a genome-scale metabolic model of Pseudodesulfovibrio indicus J2. It holds 59 reactions and 52 genes.
The model file names no subsystems; reactions are grouped by the subsystem or pathway that their identifiers have in BiGG, VMH, KEGG or MetaCyc, so a group may be only a fragment of its pathway.

- D-Ribulose 5-phosphate <=> D-Arabinose 5-phosphate in the cytosol. Arabinose-5-phosphate isomerase (EC 5.3.1.13), encoded by WP_066802853.1.
- N-acetylmuramate 6-phosphate + H2O => N-Acetyl-D-glucosamine 6-phosphate + D-Lactate in the cytosol. N-acetylmuramate 6-phosphate hydrolase (EC 4.2.1.126), no gene assigned.
- N-Acetylneuraminate => N-Acetyl-D-mannosamine + Pyruvate in the cytosol. N-Acetylneuraminate lyase (EC 4.1.3.3), no gene assigned.
- Methanol + NAD+ <=> Formaldehyde + H+ + NADH in the cytosol. Alcohol dehydrogenase (methanol) (EC 1.1.1.244), encoded by WP_066800137.1.
- D-Glyceraldehyde + H+ + NADH <=> Glycerol + NAD+ in the cytosol. Alcohol dehydrogenase (glycerol) (EC 1.1.1.72), encoded by WP_066800137.1.
- NAD+ + Butanol <=> Butanal + H+ + NADH in the cytosol. Alcohol dehydrogenase (butanol) (EC 1.1.1, 1.1.1.-), encoded by WP_066800137.1.
- Butanal + H2O + Ferredoxin (oxidized form 4:2) <=> Butyrate (n-C4:0) + 3 H+ + Ferredoxin (reduced form 4:2) in the cytosol. Butyraldehyde:ferredoxin oxidoreductase, encoded by WP_066803569.1.
- 2-Oxobutanoate + CoA + Ferredoxin (oxidized form 4:2) <=> CO2 + H+ + Propanoyl-CoA + Ferredoxin (reduced form 4:2) in the cytosol. Pyruvate synthase, encoded by WP_066799955.1 and WP_066799958.1 and WP_066799961.1 and WP_066799964.1.
- 4-Methyl-2-oxopentanoate + CoA + Ferredoxin (oxidized form 4:2) <=> CO2 + H+ + Isovaleryl-CoA + Ferredoxin (reduced form 4:2) in the cytosol. 4-methyl-2-oxopentaoate dehydrogenase (ferredoxin), encoded by WP_066799955.1 and WP_066799958.1 and WP_066799961.1 and WP_066799964.1.
- 3-Methyl-2-oxobutanoate + CoA + Ferredoxin (oxidized form 4:2) <=> CO2 + H+ + Isobutyryl-CoA + Ferredoxin (reduced form 4:2) in the cytosol. 3-methyl-2-oxobutanoate dehydrogenase (ferredoxin), encoded by WP_066799955.1 and WP_066799958.1 and WP_066799961.1 and WP_066799964.1.
- (S)-3-Methyl-2-oxopentanoate + CoA + Ferredoxin (oxidized form 4:2) <=> CO2 + H+ + 2-Methylbutanoyl-CoA + Ferredoxin (reduced form 4:2) in the cytosol. 3-methyl-2-oxopentanoate dehydrogenase (ferredoxin), encoded by WP_066799955.1 and WP_066799958.1 and WP_066799961.1 and WP_066799964.1.
- Phosphate + Propanoyl-CoA => CoA + Propanoyl phosphate in the cytosol. Phosphate acetyltransferase (EC 2.3.1.8), encoded by WP_066806720.1.
- ADP + Propanoyl phosphate <=> ATP + Propionate (n-C3:0) in the cytosol. Propionate kinase (EC 2.7.2.15), encoded by WP_066802736.1 or WP_066806725.1.
- ATP + CoA + Propionate (n-C3:0) => ADP + Phosphate + Propanoyl-CoA in the cytosol. Acetate-CoA ligase (ADP-forming) (EC 6.2.1.13), encoded by WP_066799221.1.
- L-Arabinose <=> L-Ribulose in the cytosol. L-arabinose isomerase (EC 5.3.1.4), encoded by WP_066806145.1.
- ATP + L-Ribulose => ADP + H+ + L-Ribulose 5-phosphate in the cytosol. L-ribulokinase (L-ribulose) (EC 2.7.1.16), encoded by WP_066806143.1.
- L-Ribulose 5-phosphate <=> D-Xylulose 5-phosphate in the cytosol. L-ribulose-phosphate 4-epimerase (EC 5.1.3.4), encoded by WP_066806141.1.
- L-Arginine + H2O => L-Citrulline + Ammonium in the cytosol. Arginine deiminase (EC 3.5.3.6), encoded by WP_066803320.1.
- H2O + Cyclic diguanosine monophosphate => H+ + 5-Phosphoguanylyl(3->5)guanosine in the cytosol. 3,5-cyclic-nucleotide phosphodiesterase, encoded by WP_066799422.1 or WP_066800117.1 or WP_066800144.1 or WP_066800995.1 or WP_066801064.1 or WP_066802338.1 or WP_066803078.1 or WP_066805077.1 or WP_078063623.1.
- Diacetylchitobiose-6-phosphate + H2O => N-Acetyl-D-glucosamine + N-Acetyl-D-glucosamine 6-phosphate in the cytosol. Diacetylchitobiose-6-phosphate hydrolase, no gene assigned.
- D-tartrate => H2O + Oxaloacetate in the cytosol. D(-)-tartrate dehydratase (EC 4.2.1.81), encoded by WP_078063689.1.
- Glycerol 3-phosphate + NADP+ <=> Dihydroxyacetone phosphate + H+ + NADPH in the cytosol. Glycerol-3-phosphate dehydrogenase (NADP) (EC 1.1.1.94), encoded by WP_066801093.1.
- Dihydroxyacetone phosphate + H2O => Dihydroxyacetone + Phosphate in the cytosol. Alkaline phosphatase (EC 3.1.3.2), encoded by WP_066801626.1.
- ATP + D-Galactose <=> ADP + Alpha-D-Galactose 1-phosphate + H+ in the cytosol. Galactokinase (EC 2.7.1.6), encoded by WP_066806592.1.
- Alpha-D-Galactose 1-phosphate + UDPglucose <=> D-Glucose 1-phosphate + UDPgalactose in the cytosol. UDPglucose--hexose-1-phosphate uridylyltransferase (EC 2.7.7.12), encoded by WP_066806593.1.
- Maltopentaose + Phosphate <=> D-Glucose 1-phosphate + Maltotetraose in the cytosol. Maltodextrin phosphorylase (maltopentaose) (EC 2.4.1.1), no gene assigned.
- Maltohexaose + Phosphate <=> D-Glucose 1-phosphate + Maltopentaose in the cytosol. Maltodextrin phosphorylase (maltohexaose) (EC 2.4.1.1), no gene assigned.
- Maltoheptaose + Phosphate <=> D-Glucose 1-phosphate + Maltohexaose in the cytosol. Maltodextrin phosphorylase (maltoheptaose) (EC 2.4.1.1), no gene assigned.
- D-Glucose 1-phosphate <=> D-Glucose 6-phosphate in the cytosol. Phosphoglucomutase (EC 5.4.2.5), encoded by WP_078063821.1.
- D-Glucose 6-phosphate + UDPglucose => H+ + Alpha,alpha'-Trehalose 6-phosphate + UDP in the cytosol. Alpha,alpha-trehalose-phosphate synthase (UDP-forming) (EC 2.4.1.15), encoded by WP_066806782.1.
- H2O + Alpha,alpha'-Trehalose 6-phosphate => D-Glucose 6-phosphate + D-Glucose in the cytosol. Trehalose-6-phosphate hydrolase (EC 3.2.1.93), no gene assigned.
- D-Glucose <=> D-Fructose in the cytosol. Xylose isomerase (EC 5.3.1.5), encoded by WP_066806361.1.
- H2O + Maltotetraose => D-Glucose + Maltotriose in the cytosol. Maltodextrin glucosidase (maltotetraose), no gene assigned.
- H2O + Maltotriose => D-Glucose + Maltose in the cytosol. Maltodextrin glucosidase (maltotriose) (EC 3.2.1.20), no gene assigned.
- UDPglucose <=> UDPgalactose in the cytosol. UDPglucose 4-epimerase (EC 5.1.3.2), encoded by WP_066800576.1 or WP_066803298.1 or WP_066803318.1.
- H+ + Hydroxypyruvate + NADH => (R)-Glycerate + NAD+ in the cytosol. Hydroxypyruvate reductase (NADH) (EC 1.1.1.81), encoded by WP_066802432.1 or WP_066806478.1.
- H+ + Hydroxypyruvate + NADPH => (R)-Glycerate + NADP+ in the cytosol. Hydroxypyruvate reductase (NADPH) (EC 1.1.1.81), encoded by WP_066806478.1.
- Myo-Inositol + NADP+ <=> H+ + NADPH + 2-Inosose in the cytosol. Ketoinositol reductase, encoded by WP_066806598.1.
- H2O + Lactose => D-Galactose + D-Glucose in the periplasm. B-galactosidase (EC 3.2.1.23), no gene assigned.
- 2-Methylcitrate => Cis-2-Methylaconitate + H2O in the cytosol. 2-methylcitrate dehydratase (EC 4.2.1.79), no gene assigned.
- Cis-2-Methylaconitate + H2O <=> Methylisocitrate in the cytosol. 2-methylisocitrate dehydratase (EC 4.2.1.99), encoded by WP_066800692.1.
- Succinyl-CoA => (S)-Methylmalonyl-CoA in the cytosol. Methylmalonyl-CoA mutase, no gene assigned.
- ATP + CoA + Phenylacetic acid => AMP + Phenylacetyl-CoA + Diphosphate in the cytosol. Phenylacetate-CoA ligase (EC 6.2.1.30), encoded by WP_066801365.1 or WP_066802950.1 or WP_066806029.1.
- 2-Phosphoglycolate + H2O => Glycolate + Phosphate in the cytosol. Phosphoglycolate phosphatase (EC 3.1.3.18), encoded by WP_066799626.1 or WP_066804616.1.
- Glycolate + Menaquinone 8 => Glyoxylate + Menaquinol 8 in the cytosol. Glycolate oxidase, encoded by WP_066802738.1 and WP_066802744.1.
- D-Mannose 1-phosphate <=> D-Mannose 6-phosphate in the cytosol. Phosphomannomutase (EC 5.4.2.8), encoded by WP_066802083.1 or WP_066803286.1.
- D-Mannose 6-phosphate <=> D-Fructose 6-phosphate in the cytosol. Mannose-6-phosphate isomerase (EC 5.3.1.8), encoded by WP_066803286.1.
- H2O + Propanal + Ferredoxin (oxidized form 4:2) => 3 H+ + Propionate (n-C3:0) + Ferredoxin (reduced form 4:2) in the cytosol. Propanal:ferredoxin oxidoreductase, encoded by WP_066803569.1.
- Alpha-D-Ribose 1-phosphate <=> Alpha-D-Ribose 5-phosphate in the cytosol. Phosphopentomutase (EC 5.4.2, 5.4.2.2, 5.4.2.7), encoded by WP_066806925.1.
- 2-Deoxy-D-ribose 1-phosphate <=> 2-Deoxy-D-ribose 5-phosphate in the cytosol. Phosphopentomutase 2 (deoxyribose) (EC 5.4.2.7), encoded by WP_066806925.1.
- 2-Deoxy-D-ribose 5-phosphate => Acetaldehyde + Glyceraldehyde 3-phosphate in the cytosol. Deoxyribose-phosphate aldolase (EC 4.1.2.4), encoded by WP_066806924.1.
- Acetaldehyde + H2O + Ferredoxin (oxidized form 4:2) => Acetate + 3 H+ + Ferredoxin (reduced form 4:2) in the cytosol. Acetaldehyde:ferredoxin oxidoreductase, encoded by WP_066803569.1.
- Acetaldehyde + H2O + NAD+ => Acetate + 2 H+ + NADH in the cytosol. Aldehyde dehydrogenase (acetaldehyde, NAD) (EC 1.2.1.5), encoded by WP_066802316.1.
- ATP + D-Ribose => ADP + H+ + Alpha-D-Ribose 5-phosphate in the cytosol. Ribokinase (EC 2.7.1.15), no gene assigned.
- H2O + Trehalose => 2 D-Glucose in the cytosol. Alpha,alpha-trehalase (EC 3.2.1.28), no gene assigned.
- D-Xylose <=> D-Xylulose in the cytosol. Xylose isomerase (EC 5.3.1.5), encoded by WP_066806361.1.
- ATP + D-Xylulose => ADP + H+ + D-Xylulose 5-phosphate in the cytosol. Xylulokinase (EC 2.7.1.17), encoded by WP_066806143.1 or WP_066806359.1.
- ATP + L-Xylulose => ADP + H+ + L-Xylulose 5-phosphate in the cytosol. L-xylulokinase (EC 2.7.1.53), encoded by WP_066806143.1.
- L-Xylulose 5-phosphate => L-Ribulose 5-phosphate in the cytosol. L-xylulose 5-phosphate 3-epimerase (EC 5.1.3.22), encoded by WP_066806141.1.

Genes: WP_066802853.1, WP_066803569.1, WP_066799221.1, WP_066800137.1, WP_066802316.1, WP_066801626.1, WP_066806145.1, WP_066803320.1, WP_066799422.1, WP_066800117.1, WP_066800144.1, WP_066800995.1, WP_066801064.1, WP_066802338.1, WP_066803078.1, WP_066805077.1, WP_078063623.1, WP_066806924.1, WP_078063689.1, WP_066801093.1, WP_066806592.1, WP_066802738.1, WP_066802744.1, WP_066802432.1, WP_066806478.1, WP_066806598.1, WP_066803286.1, WP_066800692.1, WP_066801365.1, WP_066802950.1, WP_066806029.1, WP_066799626.1, WP_066804616.1, WP_078063821.1, WP_066802083.1, WP_066799955.1, WP_066799958.1, WP_066799961.1, WP_066799964.1, WP_066802736.1, WP_066806725.1, WP_066806925.1, WP_066806720.1, WP_066806143.1, WP_066806141.1, WP_066806782.1, WP_066800576.1, WP_066803298.1, WP_066803318.1, WP_066806593.1, WP_066806361.1, WP_066806359.1